# ABC transporters - Kluyvera ascorbata
KEGG pathway kas02010
Organism: Kluyvera ascorbata (Prokaryotes > Bacteria > Enterobacteria > Kluyvera)
The steps and any description are KEGG's general ones. This genome's genes are matched to them by orthology.
Class: Environmental Information Processing > Membrane transport

The ATP-binding cassette (ABC) transporters form one of the largest known protein families, and are widespread in bacteria, archaea, and eukaryotes. They couple ATP hydrolysis to active transport of a wide variety of substrates such as ions, sugars, lipids, sterols, peptides, proteins, and drugs. The structure of a prokaryotic ABC transporter usually consists of three components; typically two integral membrane proteins each having six transmembrane segments, two peripheral proteins that bind and hydrolyze ATP, and a periplasmic (or lipoprotein) substrate-binding protein. Many of the genes for the three components form operons as in fact observed in many bacterial and archaeal genomes. On the other hand, in a typical eukaryotic ABC transporter, the membrane spanning protein and the ATP-binding protein are fused, forming a multi-domain protein with the membrane-spanning domain (MSD) and the nucleotide-binding domain (NBD).

## Interactions and regulation (reference wiring, genes placed by orthology)
Sulfate/Thiosulfate is linked to the complex of cysA + KATP_12240 [cysW] + KATP_12230 [cysU] + KATP_12220 [cysP] (relation type not given).
Orthophosphate is linked to the complex of pstB + pstA + pstC + pstS (relation type not given).
Molybdate/Tungstate is linked to the complex of KATP_16450 [wtpB] + KATP_16460 [wtpA] (relation type not given).
Nitrate/Nitrite/Cyanate is linked to the complex of KATP_18570 [nrtC] + KATP_18560 [nrtB] + KATP_18550 [nrtA] (relation type not given).
L-Lysine/L-Arginine/L-Ornithine is linked to the complex of KATP_13620 [argT] + KATP_13640 [hisQ] + KATP_13650 [hisM] + KATP_13660 [hisP] (relation type not given).
L-Glutamine is linked to the complex of glnQ + KATP_31030 [glnP] + KATP_31020 [glnH] (relation type not given).
Orthophosphoric monoester is linked to the complex of phnC + phnE + phnD (relation type not given).
L-Histidine is linked to the complex of KATP_13660 [hisP] + KATP_13640 [hisQ] + KATP_13650 [hisM] + KATP_13630 [hisJ] (relation type not given).
Taurine is linked to the complex of tauB + tauC/KATP_35030 [tauC] + tauA/KATP_41010 [tauA] (relation type not given).
L-Arginine is linked to the complex of KATP_30430 [artP] + artQ + KATP_30460 [artM] + KATP_30440 [artI] + KATP_30470 [artJ] (relation type not given).
L-Glutamate/L-Aspartate is linked to the complex of KATP_32250 [gltL] + gltJ + KATP_32240 [gltK] + KATP_32220 [gltI] (relation type not given).
Spermidine/Putrescine is linked to the complex of potA + potB + potC + potD (relation type not given).
Thiamine is linked to the complex of thiQ + thiP + tbpA (relation type not given).
Fe3+ is linked to the complex of KATP_22260 [afuC]/KATP_35670 [afuC] + KATP_22280 [afuB]/KATP_35660 [afuB] + KATP_22270 [afuA]/KATP_35650 [afuA] (relation type not given).
Molybdate is linked to the complex of KATP_31470 [modF] + modC + KATP_31430 [modB] + modA/KATP_20100 [modA] (relation type not given).
L-Cystine is linked to the complex of KATP_16910 [tcyC] + KATP_16900 [tcyB] + KATP_16880 [tcyA] (relation type not given).
Putrescine is linked to the complex of KATP_30500 [potI] + KATP_30520 [potG] + KATP_30530 [potF] + KATP_30510 [potH] (relation type not given).
2-Aminoethylphosphonate is linked to the complex of phnV + phnT + phnS + phnU (relation type not given).
Maltose/Maltodextrin is linked to the complex of malK_1/malK_2/KATP_26150 [msmX] + malG + malF_2 + KATP_42360 [malE]/KATP_42380 [malE] (relation type not given).
Betaine/Choline/L-Proline is linked to the complex of proV + KATP_10210 [proW] + proX/KATP_10200 [proX] (relation type not given).
Betaine/Choline/L-Proline is linked to the complex of KATP_15340 [opuA] + KATP_15330 [opuBD]/KATP_15350 [opuBD] + yehZ (relation type not given).
Galactose oligosaccharide/Cyclomaltodextrin/Maltodextrin is linked to the complex of malK_1/malK_2/KATP_26150 [msmX] + KATP_33900 [ganQ] + malF_1 + malE (relation type not given).
L-Valine/L-Leucine/L-Isoleucine is linked to the complex of livF_1/livF_2 + livG_1/livG_2 + livM_1/livM_2 + livH/KATP_02830 [livH] + livJ/livK_1/KATP_02820 [livK] (relation type not given).
Melibiose/Raffinose/Isomaltotriose is linked to KATP_26150 [msmX] (relation type not given).
Mannitol/D-Sorbitol is linked to malK_1/malK_2/KATP_26150 [msmX] (relation type not given).
D-Methionine is linked to the complex of metN1_1/metN1_2/KATP_33960 [metN] + KATP_28810 [metI]/KATP_33970 [metI]/KATP_36760 [metI] + metQ/KATP_28800 [metQ]/KATP_33950 [metQ] (relation type not given).
Urea is linked to the complex of livF_3 + livG_3 + KATP_35410 [urtC] + KATP_35420 [urtB] + livK_2 (relation type not given).
Sucrose/Maltose/alpha,alpha-Trehalose is linked to KATP_26150 [msmX] (relation type not given).
Pectate/D-Galacturonate is linked to the complex of togA_1/togA_2 + togN_1/togN_2 + togM_1/togM_2 + togB_1 group (togB_1, togB_2, togB_3, togB_4, togB_5) (relation type not given).
Oligopeptide is linked to the complex of KATP_18810 [oppF] + KATP_18800 [oppD] + KATP_18790 [oppC] + oppB_1 + oppA_1/KATP_24860 [oppA]/KATP_29510 [oppA] (relation type not given).
Dipeptide/Heme/5-Aminolevulinate is linked to the complex of dppF + KATP_02100 [dppD] + dppC + KATP_02080 [dppB] + KATP_02070 [dppA]/KATP_21420 [dppA] (relation type not given).
alpha,alpha-Trehalose/Maltose is linked to malK_1/malK_2 (relation type not given).
Glutathione is linked to the complex of KATP_30770 [gsiA] + KATP_30740 [gsiD] + KATP_30750 [gsiC] + KATP_30760 [gsiB] (relation type not given).
Cellobiose is linked to KATP_26150 [msmX] (relation type not given).
alpha-1,5-L-Arabinobiose/alpha-1,5-L-Arabinotriose/alpha-1,5-L-Arabinotetraose is linked to KATP_26150 [msmX] (relation type not given).
Chitobiose is linked to KATP_26150 [msmX] (relation type not given).
Phospholipid is linked to the complex of KATP_05000 [mlaF]/KATP_47510 [mlaF] + KATP_05010 [mlaE]/KATP_47520 [mlaE] + KATP_05030 [mlaC] + KATP_05020 [mlaD]/KATP_47500 [mlaD] + KATP_05040 [mlaB] (relation type not given).
D-Glucose/D-Mannose is linked to KATP_26150 [msmX] (relation type not given).
L-Arabinose is linked to the complex of araG + araH + KATP_17170 [araF] (relation type not given).
Methyl beta-D-galactoside is linked to the complex of mglA + mglC + mglB (relation type not given).
D-Xylose is linked to the complex of xylG + xylH + xylF (relation type not given).
AI-2/D-Ribose/D-Xylose is linked to the complex of rbsA-1/rbsA + rbsC-1/KATP_44940 [rbsC] + KATP_42870 [rbsB]/KATP_44930 [rbsB] (relation type not given).
D-Galactofuranose is linked to the complex of KATP_40510 [ytfQ] + KATP_40500 [ytfR] + KATP_40480 [ytfT]/KATP_40490 [ytfT] (relation type not given).
D-Rhamnose is linked to the complex of rbsA1 + KATP_44510 [rhaQ] + KATP_44500 [rhaP] + KATP_44480 [rhaS] (relation type not given).
sn-Glycerol 3-phosphate is linked to the complex of ugpC + ugpE + KATP_02900 [ugpA] + KATP_02890 [ugpB] (relation type not given).

## Genes
KATP_12220: thiosulfate transporter subunit [K02048]
KATP_01030: sulfate transporter subunit [K23163]
KATP_12230: sulfate/thiosulfate transporter subunit [K02046]
KATP_12240: sulfate/thiosulfate transporter permease subunit [K02047]
cysA (KATP_12250): sulfate/thiosulfate import ATP-binding protein CysA [K02045; EC 7.3.2.3]
KATP_16460: hypothetical protein [K15495]
KATP_16450: hypothetical protein [K15496]
KATP_18550: nitrate transporter component [K15576]
KATP_18560: nitrate ABC transporter, permease protein [K15577]
KATP_18570: nitrate ABC transporter ATP-binding protein [K15578; EC 7.3.2.4]
tauA (KATP_35050): taurine ABC transporter substrate-binding protein [K15551]
KATP_41010: taurine ABC transporter substrate-binding protein [K15551]
KATP_35030: taurine ABC transporter permease [K15552]
tauC (KATP_41000): taurine transport system permease protein TauC [K15552]
tauB (KATP_35040): taurine import ATP-binding protein TauB [K10831; EC 7.6.2.7]
KATP_20100: molybdate ABC transporter substrate-binding protein [K02020]
modA (KATP_31440): molybdate ABC transporter substrate-binding protein [K02020]
KATP_31430: molybdate ABC transporter permease [K02018]
modC (KATP_31420): molybdenum import ATP-binding protein ModC [K02017; EC 7.3.2.5]
KATP_31470: molybdate ABC transporter ATP-binding protein ModF [K05776]
KATP_22270: ABC transporter substrate-binding protein [K02012]
KATP_35650: ABC transporter substrate-binding protein [K02012]
KATP_22280: ABC transporter permease [K02011]
KATP_35660: spermidine/putrescine ABC transporter permease [K02011]
KATP_22260: hypothetical protein [K02010; EC 7.2.2.7]
KATP_35670: lipase [K02010; EC 7.2.2.7]
tbpA (KATP_38070): thiamine transporter substrate binding subunit [K02064]
thiP (KATP_38080): thiamine/thiamine pyrophosphate ABC transporter permease ThiP [K02063]
thiQ (KATP_38090): thiamine import ATP-binding protein ThiQ [K02062; EC 7.6.2.15]
potD (KATP_27560): putrescine-binding periplasmic protein [K11069]
potC (KATP_27550): spermidine/putrescine transport system permease protein PotC [K11070]
potB (KATP_27540): spermidine/putrescine ABC transporter permease [K11071]
potA (KATP_27530): spermidine/putrescine import ATP-binding protein PotA [K11072; EC 7.6.2.11]
KATP_30530: putrescine-binding periplasmic protein [K11073]
KATP_30500: putrescine ABC transporter permease PotI [K11074]
KATP_30510: putrescine ABC transporter permease [K11075]
KATP_30520: polyamine-transporting ATPase [K11076; EC 7.6.2.16]
phnS (KATP_00500): putative 2-aminoethylphosphonate-binding periplasmic protein [K11081]
phnV (KATP_00530): putative 2-aminoethylphosphonate transport system permease protein PhnV [K11082]
phnU (KATP_00520): putative 2-aminoethylphosphonate transport system permease protein PhnU [K11083]
phnT (KATP_00510): putative 2-aminoethylphosphonate import ATP-binding protein PhnT [K11084]
KATP_10200: glycine betaine ABC transporter substrate-binding protein [K02002]
proX (KATP_26380): glycine betaine ABC transporter substrate-binding protein [K02002]
KATP_10210: glycine/betaine ABC transporter permease [K02001]
proV (KATP_10220): glycine betaine/L-proline ABC transporter ATP-binding protein [K02000; EC 7.6.2.9]
yehZ (KATP_15320): ABC transporter substrate-binding protein [K05845]
KATP_15330: osmoprotectant uptake system permease [K05846]
KATP_15350: osmoprotectant uptake system permease [K05846]
KATP_15340: ATPase [K05847; EC 7.6.2.9]
KATP_42360: hypothetical protein [K10108]
KATP_42380: hypothetical protein [K10108]
malF_2 (KATP_42390): maltose transport system permease protein MalF [K10109]
malG (KATP_42400): maltose transporter permease [K10110]
malK_1 (KATP_33930): ABC transporter ATP-binding protein [K10111; EC 7.5.2.-]
malK_2 (KATP_42350): maltose/maltodextrin import ATP-binding protein MalK [K10111; EC 7.5.2.-]
KATP_26150: sugar ABC transporter ATP-binding protein [K10112; EC 7.5.2.-]
malE (KATP_33920): cyclodextrin-binding protein [K15770]
malF_1 (KATP_33910): arabinogalactan ABC transporter permease [K15771]
KATP_33900: arabinogalactan ABC transporter permease [K15772]
togB_1 (KATP_08400): sugar ABC transporter substrate-binding protein [K10192]
togB_2 (KATP_15590): sugar ABC transporter substrate-binding protein [K10192]
togB_3 (KATP_25290): sugar ABC transporter substrate-binding protein [K10192]
togB_4 (KATP_30720): sugar ABC transporter substrate-binding protein [K10192]
togB_5 (KATP_42000): sugar ABC transporter substrate-binding protein [K10192]
togM_1 (KATP_08430): sugar ABC transporter permease [K10193]
togM_2 (KATP_25260): sugar ABC transporter permease [K10193]
togN_1 (KATP_08420): sugar ABC transporter permease [K10194]
togN_2 (KATP_25250): sugar ABC transporter permease [K10194]
togA_1 (KATP_08410): ABC transporter ATP-binding protein [K10195]
togA_2 (KATP_25240): ABC transporter ATP-binding protein [K10195]
KATP_05030: phospholipid-binding protein MlaC [K07323]
KATP_05020: outer membrane lipid asymmetry maintenance protein MlaD [K02067]
KATP_47500: ABC transporter permease [K02067]
KATP_05010: ABC transporter permease [K02066]
KATP_47520: ABC transporter permease [K02066]
KATP_05040: sulfate transporter [K07122]
KATP_05000: ABC transporter ATP-binding protein [K02065]
KATP_47510: ABC transporter ATP-binding protein [K02065]
KATP_42870: ribose ABC transporter substrate-binding protein [K10439]
KATP_44930: D-ribose ABC transporter substrate-binding protein [K10439]
rbsC-1 (KATP_42850): ribose ABC transporter permease [K10440]
KATP_44940: ribose ABC transporter permease [K10440]
rbsA-1 (KATP_42860): sugar ABC transporter ATP-binding protein [K10441; EC 7.5.2.7]
rbsA (KATP_44950): ribose import ATP-binding protein RbsA [K10441; EC 7.5.2.7]
rbsD (KATP_44960): D-ribose pyranase [K06726; EC 5.4.99.62]
KATP_17170: L-arabinose-binding periplasmic protein [K10537]
araH (KATP_17190): L-arabinose ABC transporter permease AraH [K10538]
araG (KATP_17180): L-arabinose ABC transporter ATP-binding protein AraG [K10539; EC 7.5.2.12]
KATP_40510: sugar ABC transporter substrate-binding protein [K23508]
KATP_40480: sugar ABC transporter permease YjfF [K23509]
KATP_40490: sugar ABC transporter permease [K23509]
KATP_40500: sugar ABC transporter ATP-binding protein [K10820; EC 7.5.2.9]
mglB (KATP_14990): galactose ABC transporter substrate-binding protein [K10540]
mglC (KATP_15010): galactoside ABC transporter permease MglC [K10541]
mglA (KATP_15000): galactose/methyl galactoside import ATP-binding protein MglA [K10542; EC 7.5.2.11]
xylF (KATP_01860): xylose ABC transporter substrate-binding protein [K10543]
xylH (KATP_01840): xylose ABC transporter permease [K10544]
xylG (KATP_01850): xylose import ATP-binding protein XylG [K10545; EC 7.5.2.10]
KATP_44480: sugar ABC transporter substrate-binding protein [K10559]
KATP_44500: ABC transporter permease [K10560]
KATP_44510: ABC transporter permease [K10561]
rbsA1 (KATP_44490): ribose import ATP-binding protein RbsA 1 [K10562; EC 7.5.2.-]
KATP_02890: sn-glycerol-3-phosphate ABC transporter substrate-binding protein [K05813]
KATP_02900: glycerol-3-phosphate transporter permease [K05814]
ugpE (KATP_02910): sn-glycerol-3-phosphate transport system permease protein UgpE [K05815]
ugpC (KATP_02920): sn-glycerol-3-phosphate import ATP-binding protein UgpC [K05816; EC 7.6.2.10]
pstS (KATP_45170): phosphate-binding protein PstS [K02040]
pstC (KATP_45180): phosphate transport system permease protein [K02037]
pstA (KATP_45190): phosphate transport system permease protein PstA [K02038]
pstB (KATP_45200): phosphate import ATP-binding protein PstB [K02036; EC 7.3.2.1]
phnD (KATP_41780): phosphonate ABC transporter substrate-binding protein [K02044]
phnE (KATP_41790): phosphonate ABC transporter, permease protein PhnE [K02042]
phnC (KATP_41770): phosphonates import ATP-binding protein PhnC [K02041; EC 7.3.2.2]
KATP_13620: amino acid ABC transporter substrate-binding protein [K10013]
KATP_13650: histidine/lysine/arginine/ornithine ABC transporter permease HisM [K10015]
KATP_13640: histidine/lysine/arginine/ornithine ABC transporter permease HisQ [K10016]
KATP_13660: histidine/lysine/arginine/ornithine ABC transporter ATP-binding protein HisP [K10017; EC 7.4.2.1]
KATP_13630: zinc transporter [K10014]
KATP_31020: amino acid ABC transporter substrate-binding protein [K10036]
KATP_31030: glutamine ABC transporter permease GlnP [K10037]
glnQ (KATP_31040): glutamine ABC transporter ATP-binding protein [K10038; EC 7.4.2.1]
KATP_30470: arginine/ornithine ABC transporter substrate-binding protein [K09996]
KATP_30440: arginine ABC transporter substrate-binding protein [K09997]
KATP_30460: arginine transporter permease subunit ArtM [K09998]
artQ (KATP_30450): arginine transporter permease subunit ArtQ [K09999]
KATP_30430: arginine ABC transporter ATP-binding protein ArtP [K10000; EC 7.4.2.1]
KATP_32220: glutamate/aspartate ABC transporter substrate-binding protein [K10001]
KATP_32240: glutamate/aspartate transporter permease GltK [K10002]
gltJ (KATP_32230): glutamate/aspartate ABC transporter permease GltJ [K10003]
KATP_32250: glutamate/aspartate ABC transporter ATP-binding protein [K10004; EC 7.4.2.1]
KATP_16880: cystine ABC transporter substrate-binding protein [K02424]
KATP_16900: amino acid ABC transporter permease [K10009]
KATP_16910: L-cystine ABC transporter ATP-binding protein YecC [K10010; EC 7.4.2.1]
livJ (KATP_02790): Leu/Ile/Val-binding protein [K01999]
KATP_02820: branched chain amino acid ABC transporter substrate-binding protein [K01999]
livK_1 (KATP_17010): branched chain amino acid ABC transporter substrate-binding protein [K01999]
KATP_02830: branched-chain amino acid ABC transporter permease LivH [K01997]
livH (KATP_17020): branched-chain amino acid ABC transporter permease [K01997]
livM_1 (KATP_02840): branched-chain amino acid ABC transporter permease [K01998]
livM_2 (KATP_17030): branched-chain amino acid ABC transporter permease [K01998]
livG_1 (KATP_02850): high-affinity branched-chain amino acid transport ATP-binding protein LivG [K01995]
livG_2 (KATP_17040): ABC transporter ATP-binding protein [K01995]
livF_1 (KATP_02860): high-affinity branched-chain amino acid transport ATP-binding protein LivF [K01996]
livF_2 (KATP_17050): ABC transporter ATP-binding protein [K01996]
KATP_28800: methionine ABC transporter substrate-binding protein [K02073]
KATP_33950: lipoprotein [K02073]
metQ (KATP_36770): lipoprotein [K02073]
KATP_28810: D-methionine ABC transporter [K02072]
KATP_33970: metal ABC transporter permease [K02072]
KATP_36760: methionine ABC transporter permease [K02072]
metN1_1 (KATP_28790): methionine import ATP-binding protein MetN 1 [K02071]
KATP_33960: ABC transporter [K02071]
metN1_2 (KATP_36750): methionine import ATP-binding protein MetN 1 [K02071]
livK_2 (KATP_35440): urea ABC transporter substrate-binding protein [K11959]
KATP_35420: branched-chain amino acid ABC transporter permease [K11960]
KATP_35410: urea ABC transporter permease subunit UrtC [K11961]
livG_3 (KATP_35400): ABC transporter ATP-binding protein [K11962]
livF_3 (KATP_35390): ABC transporter ATP-binding protein [K11963]
oppA_1 (KATP_18770): oligopeptide ABC transporter substrate-binding protein OppA [K15580]
KATP_24860: peptide ABC transporter substrate-binding protein [K15580]
KATP_29510: ABC transporter substrate-binding protein [K15580]
oppB_1 (KATP_18780): peptide ABC transporter permease [K15581]
KATP_18790: peptide ABC transporter permease [K15582]
KATP_18800: oligopeptide ABC transporter ATP-binding protein OppD [K15583]
KATP_18810: oligopeptide ABC transporter ATP-binding protein OppF [K10823]
KATP_02070: ABC transporter substrate-binding protein [K12368]
KATP_21420: ABC transporter substrate-binding protein [K12368]
KATP_02080: dipeptide ABC transporter permease DppB [K12369]
dppC (KATP_02090): dipeptide transport system permease protein DppC [K12370]
KATP_02100: dipeptide ABC transporter ATP-binding protein [K12371]
dppF (KATP_02110): dipeptide ABC transporter ATP-binding protein [K12372]
KATP_25060: peptide ABC transporter substrate-binding protein SapA [K19226]
KATP_25070: antimicrobial peptide ABC transporter permease SapB [K19227]
KATP_25080: antimicrobial peptide ABC transporter permease SapC [K19228]
KATP_25090: ABC transporter ATP-binding protein [K19229]
KATP_25100: ABC transporter ATP-binding protein [K19230]
KATP_30760: glutathione ABC transporter substrate-binding protein GsiB [K13889]
KATP_30750: glutathione ABC transporter permease GsiC [K13890]
KATP_30740: glutathione ABC transporter permease GsiD [K13891]
KATP_30770: glutathione ABC transporter ATP-binding protein GsiA [K13892]
yejA (KATP_14720): ABC transporter substrate-binding protein [K13893]
